# 4 > 8 > 1 > 2

Organism: Solanum tuberosum
Source: MapMan bin assignment (Mercator4 v7, UniTato)

4 > 8 > 1 > 2 > 1 (5):
- Soltu.DM.03G019040
- Soltu.DM.03G019070
- Soltu.DM.03G019080
- Soltu.DM.03G019110
- Soltu.DM.04G037160

Identifier: 4.8.1.2
Parent bin: Amino acid metabolism > polyamine metabolism > putrescine biosynthesis
Child terms with annotated genes: 4 > 8 > 1 > 2 > 1 (5)
